A KEGG organism pathway
Organism: Pseudomonas cremoricolorata (Prokaryotes > Bacteria > other Gammaproteobacteria > Pseudomonas)
The steps and any description are KEGG's general ones. This genome's genes are matched to them by orthology.
Only part of this genome's gene assignments is listed here.

Reactions:
* L-Methionine => S-Adenosyl-L-methionine. Orthophosphate + Diphosphate + S-Adenosyl-L-methionine <=> ATP + L-Methionine + H2O (R00177, EC 2.5.1.6). Catalysed by S-adenosylmethionine synthetase: LK03_03515.
* cis-beta-D-Glucosyl-2-hydroxycinnamate => cis-2-Hydroxycinnamate. cis-beta-D-Glucosyl-2-hydroxycinnamate + H2O <=> cis-2-Hydroxycinnamate + D-Glucose (R04998, EC 3.2.1.21). Catalysed by beta-glucosidase: LK03_10600.
* 3-Dehydroshikimate => 3,5-Dehydroshikimate. 3-Dehydroshikimate + NADP+ <=> 3,5-Dehydroshikimate + NADPH + H+ (R12885, EC 1.1.1.25). Catalysed by shikimate dehydrogenase: aroE (LK03_06385).

The pathway described above: Biosynthesis of various plant secondary metabolites - Pseudomonas cremoricolorata
KEGG pathway psw00999
Class: Metabolism > Biosynthesis of other secondary metabolites
